UMP biosynthesis via de novo pathway in Brevibacillus invocatus

Class: Pyrimidine metabolism. Proteins placed by automatic annotation (unreviewed entries).

Sub-pathway: (S)-dihydroorotate from bicarbonate
Step 1 of 3: carbamoyl-phosphate synthase (glutamine-hydrolyzing) (EC 6.3.5.5); glutaminase (EC 3.5.1.2). Genes: carA (EDM52_14120, A0A3M8CA74), carA (EDM52_00595, A0A3M8CNN1)
  hydrogencarbonate + L-glutamine + 2 ATP + H2O = carbamoyl phosphate + L-glutamate + 2 ADP + phosphate + 2 H(+) [RHEA:18633]
  L-glutamine + H2O = L-glutamate + NH4(+) [RHEA:15889]
Step 1 of 3: carbamoyl-phosphate synthase (glutamine-hydrolyzing) (EC 6.3.5.5); carbamoyl-phosphate synthase (ammonia) (EC 6.3.4.16). Genes: carB (EDM52_14115, A0A3M8C9A1), carB (EDM52_00590, A0A3M8CMU4)
  hydrogencarbonate + L-glutamine + 2 ATP + H2O = carbamoyl phosphate + L-glutamate + 2 ADP + phosphate + 2 H(+) [RHEA:18633]
  hydrogencarbonate + NH4(+) + 2 ATP = carbamoyl phosphate + 2 ADP + phosphate + 2 H(+) [RHEA:18029]
Step 2 of 3: aspartate carbamoyltransferase (EC 2.1.3.2). Genes: pyrB (EDM52_14130, A0A3M8C9K2)
  carbamoyl phosphate + L-aspartate = N-carbamoyl-L-aspartate + phosphate + H(+) [RHEA:20013]
Step 3 of 3: dihydroorotase (EC 3.5.2.3). Genes: pyrC (EDM52_14125, A0A3M8C9E0)
  (S)-dihydroorotate + H2O = N-carbamoyl-L-aspartate + H(+) [RHEA:24296]

Sub-pathway: orotate from (S)-dihydroorotate (quinone route)
Step 1 of 1: dihydroorotate dehydrogenase (quinone) (EC 1.3.5.2); dihydroorotate dehydrogenase (NAD(+)) (EC 1.3.1.14). Genes: pyrD (EDM52_09675, A0A3M8CFM0)
  (S)-dihydroorotate + a quinone = orotate + a quinol [RHEA:30187]
  (S)-dihydroorotate + NAD(+) = orotate + NADH + H(+) [RHEA:13513]

Sub-pathway: UMP from orotate
Step 1 of 2: orotate phosphoribosyltransferase (EC 2.4.2.10). Genes: pyrE (EDM52_14105, A0A3M8C999)
  orotidine 5'-phosphate + diphosphate = orotate + 5-phospho-alpha-D-ribose 1-diphosphate [RHEA:10380]
Step 2 of 2: orotidine-5'-phosphate decarboxylase (EC 4.1.1.23). Genes: pyrF (EDM52_14110, A0A3M8CBP8)
  orotidine 5'-phosphate + H(+) = UMP + CO2 [RHEA:11596]
